MapMan bin: External stimuli response > virus > tobamovirus multiplication > replication host factor (TOM2A)
Species: Lolium perenne
Database: MapMan bin assignment (PLAZA 5.0)
Identifier: 26.11.2.2
Parent bin: External stimuli response > virus > tobamovirus multiplication

Genes assigned to this bin (1):
- V3.Lp_chr1_0G6720
